Organism: Streptomyces malaysiense. Proteins placed by automatic annotation (unreviewed entries).

Sub-pathway: D-xylulose 5-phosphate from L-arabinose (bacterial route)
Step 1 of 3: L-arabinose isomerase (EC 5.3.1.4). Genes: araA (VT52_012460, A0A1J4Q2N6)
  beta-L-arabinopyranose = L-ribulose [RHEA:14821]
Step 2 of 3: ribulokinase (EC 2.7.1.16). Genes: araB (VT52_012450, A0A1J4Q2Q6)
  L-ribulose + ATP = L-ribulose 5-phosphate + ADP + H(+) [RHEA:22072]
  D-ribulose + ATP = D-ribulose 5-phosphate + ADP + H(+) [RHEA:17601]

Pathway: L-arabinose degradation via L-ribulose (carbohydrate degradation) in Streptomyces malaysiense.
